Natural killer cell mediated cytotoxicity - Mesocricetus auratus (golden hamster)
KEGG pathway maua04650
Organism: Mesocricetus auratus (golden hamster) (Eukaryotes > Animals > Mammals > Rodents)
The steps and any description are KEGG's general ones. This genome's genes are matched to them by orthology.
Class: Organismal Systems > Immune system

Natural killer (NK) cells are lymphocytes of the innate immune system that are involved in early defenses against both allogeneic (nonself) cells and autologous cells undergoing various forms of stress, such as infection with viruses, bacteria, or parasites or malignant transformation. Although NK cells do not express classical antigen receptors of the immunoglobulin gene family, such as the antibodies produced by B cells or the T cell receptor expressed by T cells, they are equipped with various receptors whose engagement allows them to discriminate between target and nontarget cells. Activating receptors bind ligands on the target cell surface and trigger NK cell activation and target cell lysis. However Inhibitory receptors recognize MHC class I molecules (HLA) and inhibit killing by NK cells by overruling the actions of the activating receptors. This inhibitory signal is lost when the target cells do not express MHC class I and perhaps also in cells infected with virus, which might inhibit MHC class I exprssion or alter its conformation. The mechanism of NK cell killing is the same as that used by the cytotoxic T cells generated in an adaptive immune response; cytotoxic granules are released onto the surface of the bound target cell, and the effector proteins they contain penetrate the cell membrane and induce programmed cell death.

## Interactions and regulation (reference wiring, genes placed by orthology)
* Key: -> activation, -| inhibition, => induced expression, =| repressed expression, --- binding, -+- dissociation, ..> indirect effect, -/- lost interaction, ... state change.
* 101828154 [KLRD1] -> Ptpn6; Ptpn11
* Ptpn11 -| Vav1/Vav2/Vav3; Lcp2; Lat/Lat2 (dephosphorylation)
* Lcp2 -> Grb2
* Grb2 -> Sos2/Sos1
* Sos2/Sos1 -> Hras group (Hras, Kras, Nras, 121137054 [NRAS])
* Hras group -> Braf/Raf1/Araf
* Braf/Raf1/Araf -> Map2k1/Map2k2 (phosphorylation)
* Map2k1/Map2k2 -> Mapk1/Mapk3 (phosphorylation)
* Mapk1/Mapk3 ..> Tnf; Csf2; Ifng
* Ifng -> Ifngr1/Ifngr2; Ifnar1 group (Ifnar1, Ifnar2, Ifngr1, Ifngr2)
* Ifngr1/Ifngr2 ..> Fas
* Ifnar1 group ..> Tnfsf10
* Tnfsf10 -> 101833926 [TNFRSF10A_B]
* Vav1/Vav2/Vav3 -> Rac1/Rac2/Rac3
* Rac1/Rac2/Rac3 -> Pak1
* Pak1 -> Map2k1/Map2k2 (phosphorylation)
* Lat/Lat2 -> Grb2
* Ptpn6 -| Vav1/Vav2/Vav3; Lcp2; Lat/Lat2 (dephosphorylation)
* Icam1/Icam2 -> the complex of Itgal + Itgb2
* Icam1/Icam2 -> the complex of Itgb2 + Itgal
* the complex of Itgb2 + Itgal -> Ptk2b; Vav1/Vav2/Vav3
* Ptk2b -> Rac1/Rac2/Rac3
* Lck -> Tyrobp (phosphorylation)
* Tyrobp -> 101833852 [ZAP70]; Syk
* Tyrobp --- 101828154 [KLRD1]
* Syk -> Pik3cb group (Pik3cb, Pik3cd, Pik3ca, Pik3r2, Pik3r1, 101831400 [PIK3R1_2_3]); Shc1 group (Shc1, Shc2, Shc3, Shc4)
* Syk -> Lcp2; Lat/Lat2; Lat (phosphorylation)
* Shc1 group -> Grb2
* Pik3cb group -> Rac1/Rac2/Rac3
* Lat -> Grb2; Plcg1/Plcg2
* 101833852 [ZAP70] -> Pik3cb group; Shc1 group
* 101833852 [ZAP70] -> Lcp2; Lat/Lat2; Lat (phosphorylation)
* Sh3bp2 --- Vav1/Vav2/Vav3; Plcg1/Plcg2
* Plcg1/Plcg2 -> Vav1/Vav2/Vav3
* Fyn -> Tyrobp; Fcer1g; Cd247 (phosphorylation)
* Cd247 -> 101833852 [ZAP70]; Syk
* Cd247 --- 101829237 [NCR1]; Fcgr4; Ncr3
* Fcer1g -> 101833852 [ZAP70]; Syk
* Fcer1g --- 101829237 [NCR1]; Fcgr4; Ncr3
* Cd48 -> Cd244
* Cd244 -> Sh2d1b; Sh2d1a; Lat
* Sh2d1a -> Fyn
* Fyn -> Cd244 (phosphorylation)
* Hcst -> Plcg1/Plcg2; Pik3cb group; Grb2
* Hcst --- 101827899 [KLRK1]
* Ppp3cc group (Ppp3cc, Ppp3ca, Ppp3cb, Ppp3r2, Ppp3r1) -> Nfatc2/Nfatc1 (dephosphorylation)
* Nfatc2/Nfatc1 ..> Tnf; Csf2
* Ifng group (Ifng, Ifnb1, 101824534 [IFNA], 101824794 [IFNA], 101836618 [IFNA], 101836898 [IFNA], 121144094 [IFNA], 121144095 [IFNA], 121144097 [IFNA], 121144098 [IFNA], 121144100 [IFNA], 121144101 [IFNA], 121144102 [IFNA], 121144103 [IFNA], 121144104 [IFNA], 121144105 [IFNA]) -> Ifnar1 group
* Faslg -> Fas
* 101844297 [GZMB]/101844567 [GZMB] -> Casp3; Bid

## Genes
* Pik3cb (101823280): phosphatidylinositol 4,5-bisphosphate 3-kinase catalytic subunit beta isoform [K00922; EC 2.7.1.153]
* Pik3cd (101828739): phosphatidylinositol 4,5-bisphosphate 3-kinase catalytic subunit delta isoform isoform X4 [K00922; EC 2.7.1.153]
* Pik3ca (101843471): phosphatidylinositol 4,5-bisphosphate 3-kinase catalytic subunit alpha isoform [K00922; EC 2.7.1.153]
* Plcg1 (101824564): LOW QUALITY PROTEIN: 1-phosphatidylinositol 4,5-bisphosphate phosphodiesterase gamma-1 [K01116; EC 3.1.4.11]
* 101844297: granzyme B [K01353; EC 3.4.21.79]
* 101844567: granzyme C-like [K01353; EC 3.4.21.79]
* Casp3 (101828960): caspase-3 [K02187; EC 3.4.22.56]
* Pik3r2 (101829045): phosphatidylinositol 3-kinase regulatory subunit beta isoform X2 [K02649]
* 101831400: phosphatidylinositol 3-kinase regulatory subunit gamma isoform X1 [K02649]
* Pik3r1 (101835039): phosphatidylinositol 3-kinase regulatory subunit alpha isoform X1 [K02649]
* Prkca (101837515): protein kinase C alpha type isoform X1 [K02677; EC 2.7.11.13]
* Hras (101838968): GTPase HRas isoform X1 [K02833]
* Sos2 (101840462): LOW QUALITY PROTEIN: son of sevenless homolog 2 [K03099]
* Sos1 (101842876): son of sevenless homolog 1 [K03099]
* Tnf (101843732): tumor necrosis factor [K03156]
* Ppp3cc (101833150): serine/threonine-protein phosphatase 2B catalytic subunit gamma isoform isoform X1 [K04348; EC 3.1.3.16]
* Ppp3ca (101838431): serine/threonine-protein phosphatase 2B catalytic subunit alpha isoform isoform X1 [K04348; EC 3.1.3.16]
* Ppp3cb (101840210): serine/threonine-protein phosphatase 2B catalytic subunit beta isoform isoform X1 [K04348; EC 3.1.3.16]
* Grb2 (101842418): growth factor receptor-bound protein 2 [K04364]
* Braf (101823512): serine/threonine-protein kinase B-raf isoform X1 [K04365; EC 2.7.11.1]
* Raf1 (101843997): RAF proto-oncogene serine/threonine-protein kinase isoform X2 [K04366; EC 2.7.11.1]
* Map2k1 (101831139): dual specificity mitogen-activated protein kinase kinase 1 isoform X1 [K04368; EC 2.7.12.2]
* Map2k2 (101822879): dual specificity mitogen-activated protein kinase kinase 2 isoform X1 [K04369; EC 2.7.12.2]
* Mapk1 (101825943): mitogen-activated protein kinase 1 [K04371; EC 2.7.11.24]
* Mapk3 (101841668): LOW QUALITY PROTEIN: mitogen-activated protein kinase 3 [K04371; EC 2.7.11.24]
* Faslg (101843397): tumor necrosis factor ligand superfamily member 6 isoform X1 [K04389]
* Fas (101823945): tumor necrosis factor receptor superfamily member 6 isoform X1 [K04390]
* Rac1 (101841113): ras-related C3 botulinum toxin substrate 1 isoform X2 [K04392]
* Pak1 (101843056): serine/threonine-protein kinase PAK 1 [K04409; EC 2.7.11.1]
* Nfatc1 (101844781): nuclear factor of activated T-cells, cytoplasmic 1 isoform X1 [K04446]
* Ifng (101825431): interferon gamma precursor [K04687]
* Tnfsf10 (101826873): tumor necrosis factor ligand superfamily member 10 [K04721]
* 101833926: tumor necrosis factor receptor superfamily member 10B [K04722]
* Bid (110340167): BH3-interacting domain death agonist [K04726]
* Ifnar1 (101828375): interferon alpha/beta receptor 1 [K05130]
* Ifnar2 (106021446): interferon alpha/beta receptor 2 isoform X1 [K05131]
* Ifngr1 (101827289): interferon gamma receptor 1 [K05132]
* Ifngr2 (101828108): interferon gamma receptor 2 isoform X1 [K05133]
* 101824534: interferon alpha-12-like [K05414]
* 101824794: interferon alpha-9-like [K05414]
* 101836618: interferon alpha-12-like [K05414]
* 101836898: interferon alpha-12-like [K05414]
* 121144094: interferon alpha-12-like [K05414]
* 121144095: interferon alpha-12-like [K05414]
* 121144097: interferon alpha-12-like [K05414]
* 121144098: interferon alpha-12-like [K05414]
* 121144100: interferon alpha-9-like [K05414]
* 121144101: interferon alpha-12-like [K05414]
* 121144102: interferon alpha-12-like [K05414]
* 121144103: interferon alpha-12-like [K05414]
* 121144104: interferon alpha-12-like [K05414]
* 121144105: interferon alpha-12-like [K05414]
* Ifnb1 (121144026): interferon beta [K05415]
* Csf2 (101841789): granulocyte-macrophage colony-stimulating factor [K05427]
* Ptpn6 (110340160): tyrosine-protein phosphatase non-receptor type 6 isoform X1 [K05697; EC 3.1.3.48]
* Fyn (101834635): tyrosine-protein kinase Fyn isoform X2 [K05703; EC 2.7.10.2]
* Itgal (101830558): integrin alpha-L isoform X1 [K05718]
* Vav1 (101822781): proto-oncogene vav [K05730]
* Vav2 (101829386): guanine nucleotide exchange factor VAV2 isoform X6 [K05730]
* Vav3 (101838062): guanine nucleotide exchange factor VAV3 isoform X2 [K05730]
* Syk (101830753): tyrosine-protein kinase SYK isoform X1 [K05855; EC 2.7.10.2]
* Lck (101837225): tyrosine-protein kinase Lck [K05856; EC 2.7.10.2]
* Plcg2 (101831758): 1-phosphatidylinositol 4,5-bisphosphate phosphodiesterase gamma-2 [K05859; EC 3.1.4.11]
* Ptk2b (101835508): protein-tyrosine kinase 2-beta isoform X1 [K05871; EC 2.7.10.2]
* Ppp3r2 (106021831): calcineurin subunit B type 2 [K06268]
* Ppp3r1 (121134668): calcineurin subunit B type 1 isoform X1 [K06268]
* Shc1 (101841290): SHC-transforming protein 1 isoform X1 [K06279]
* Cd247 (101835063): T-cell surface glycoprotein CD3 zeta chain isoform X1 [K06453]
* Fcgr4 (101822472): low affinity immunoglobulin gamma Fc region receptor III-like precursor [K06463]
* Itgb2 (101832272): integrin beta-2 [K06464]
* Cd48 (101823040): CD48 antigen isoform X1 [K06479]
* Icam1 (101843694): intercellular adhesion molecule 1 isoform X2 [K06490]
* 101828154: natural killer cells antigen CD94 [K06516]
* Icam2 (101842337): intercellular adhesion molecule 2 [K06523]
* Cd244 (101823838): natural killer cell receptor 2B4 isoform X2 [K06582]
* 101827899: NKG2-D type II integral membrane protein isoform X1 [K06728]
* 101829237: natural cytotoxicity triggering receptor 1 [K06741]
* Ncr3 (101838383): natural cytotoxicity triggering receptor 3 isoform X1 [K06743]
* Ptpn11 (101833009): tyrosine-protein phosphatase non-receptor type 11 isoform X1 [K07293; EC 3.1.3.48]
* 101833852: tyrosine-protein kinase ZAP-70 isoform X1 [K07360; EC 2.7.10.2]
* Lcp2 (101844111): lymphocyte cytosolic protein 2 [K07361]
* Lat (101825439): linker for activation of T-cells family member 1 isoform X1 [K07362]
* Prf1 (101843212): perforin 1 [K07818]
* Kras (101835944): GTPase KRas isoform X1 [K07827]
* Nras (101841999): GTPase NRas isoform X1 [K07828]
* 121137054: GTPase NRas-like [K07828]
* Rac2 (101824666): ras-related C3 botulinum toxin substrate 2 [K07860]
* Rac3 (101835840): ras-related C3 botulinum toxin substrate 3 isoform X1 [K07861]
* Fcer1g (101837124): high affinity immunoglobulin epsilon receptor subunit gamma [K07983]
* Sh3bp2 (101844371): SH3-domain binding protein 2 [K07984]
* Hcst (101840403): hematopoietic cell signal transducer [K07988]
* Sh2d1b (101843044): SH2 domain-containing protein 1B [K07989]
* Sh2d1a (101825846): SH2 domain-containing protein 1A [K07990]
* Tyrobp (101840844): TYRO protein tyrosine kinase binding protein [K07992]
* Araf (101826679): serine/threonine-protein kinase A-Raf isoform X2 [K08845; EC 2.7.11.1]
* Nfatc2 (101823473): nuclear factor of activated T-cells, cytoplasmic 2 isoform X2 [K17332]
* Shc2 (101843435): SHC-transforming protein 2 [K17447]
* Shc3 (101832424): SHC-transforming protein 3 [K17448]
* Shc4 (101841602): SHC-transforming protein 4 [K17449]
* Prkcb (101824743): protein kinase C beta type isoform X1 [K19662; EC 2.7.11.13]
* Prkcg (101828136): LOW QUALITY PROTEIN: protein kinase C gamma type [K19663; EC 2.7.11.13]
* Lat2 (106021966): linker for activation of T-cells family member 2 [K26356]
